Organism: Pacificibacter marinus. Proteins placed by automatic annotation (unreviewed entries).

Member: apolipoprotein N-acyltransferase (EC 2.3.1.269). Genes: lnt (PAM7971_01792, A0A1Y5SEZ6)
  N-terminal S-1,2-diacyl-sn-glyceryl-L-cysteinyl-[lipoprotein] + a glycerophospholipid = N-acyl-S-1,2-diacyl-sn-glyceryl-L-cysteinyl-[lipoprotein] + a 2-acyl-sn-glycero-3-phospholipid + H(+) [RHEA:48228]

Pathway: lipoprotein biosynthesis (N-acyl transfer) (protein modification) in Pacificibacter marinus.
